Sec pathway in Basfia succiniciproducens JF4016

Genome GCF_011455875.1 (Gammaproteobacteria); 8 of 9 orthologous groups present.

- SecA, Preprotein translocase subunit SecA (COG0653): A4G13_RS07730 (WP_090656517.1, 713 aa), A4G13_RS10130 (WP_011199509.1, 896 aa)
- SecB, Preprotein translocase subunit SecB (COG1952): A4G13_RS08110 (WP_011201365.1, 169 aa)
- SecE, Preprotein translocase subunit SecE (COG0690): A4G13_RS09585 (WP_011199386.1, 137 aa)
- SecG, Protein translocase subunit SecG (COG1314): A4G13_RS01485 (WP_011199908.1, 113 aa)
- SecY, Preprotein translocase subunit SecY (COG0201): A4G13_RS07310 (WP_011201186.1, 441 aa)
- Srp, Signal recognition particle GTPase Srp/Ffh (COG0541): A4G13_RS00480 (WP_090655973.1, 463 aa)
- FtsY, Signal recognition particle GTPase FtsY (COG0552): A4G13_RS09295 (WP_090655414.1, 468 aa)
- YidC, Membrane protein insertase Oxa1/YidC/SpoIIIJ (COG0706): A4G13_RS00280 (WP_090655932.1, 540 aa)
Not found in this genome: Oxa1 (COG1422)
